Complex: Predicted complex MVB12A-MVB12B-PDCD6IP-PHF2 and others
Organism: Homo sapiens
Complex Portal accession: CPX-20991

Components:
- VPS37C (Vacuolar protein sorting-associated protein 37C, UniProt A5D8V6)
- UMAD1 (UBAP1-MVB12-associated (UMA)-domain containing protein 1, UniProt C9J7I0)
- PHF2 (Lysine-specific demethylase PHF2, UniProt O75151)
- VPS37A (Vacuolar protein sorting-associated protein 37A, UniProt Q8NEZ2)
- PDCD6IP (Programmed cell death 6-interacting protein, UniProt Q8WUM4)
- MVB12A (Multivesicular body subunit 12A, UniProt Q96EY5)
- TSG101 (Tumor susceptibility gene 101 protein, UniProt Q99816)
- MVB12B (Multivesicular body subunit 12B, UniProt Q9H7P6)
- VPS37B (Vacuolar protein sorting-associated protein 37B, UniProt Q9H9H4)
- UBAP1 (Ubiquitin-associated protein 1, UniProt Q9NZ09)
- VPS28 (Vacuolar protein sorting-associated protein 28 homolog, UniProt Q9UK41)

hu.MAP: huMAP3_09572.1
Evidence: machine learning method evidence used in automatic assertion (ECO:0008004)